Serratia marcescens WVU-010

Carbohydrate-active enzymes of this genome, by CAZy family (locus or protein name [GenBank protein]).
Taxonomy ID: 615
Lineage: cellular organisms; Bacteria; Pseudomonadati; Pseudomonadota; Gammaproteobacteria; Enterobacterales; Yersiniaceae; Serratia
Glycoside Hydrolases (GH) in 48 proteins; GlycosylTransferases (GT) in 55 proteins; Carbohydrate Esterases (CE) in 3 proteins; Auxiliary Activitys (AA) in 2 proteins; Carbohydrate-Binding Modules (CBM) in 12 proteins

GH1 (3): FG175_00325 (AscB) [QDI55169.1]; FG175_13445 [QDI57556.1]; FG175_03785 [QDI55790.1]
GH2 (2): FG175_17140 [QDI58239.1]; FG175_10740 (EbgA) [QDI57057.1]
GH3 (3): FG175_09925 (NagZ) [QDI56911.1]; FG175_12320 [QDI57353.1]; FG175_07100 (BglX) [QDI56389.1]
GH4 (1): FG175_23910 [QDI59478.1]
GH8 (1): FG175_00445 (BcsZ) [QDI55190.1]
GH13 (3): FG175_00085 [QDI55125.1]; FG175_02165 (TreC) [QDI55492.1]; FG175_07215 (AmyA) [QDI56408.1]
GH18 (2): FG175_14665 [QDI57786.1]; FG175_00380 [QDI55177.1]
GH18+CBM12 (1): FG175_06275 [QDI56240.1]
GH18+CBM5 (1): FG175_19035 [QDI58572.1]
GH20 (2): FG175_02185 [QDI55496.1]; FG175_06320 [QDI56249.1]
GH23 (6): FG175_22080 (MltC) [QDI59138.1]; FG175_22225 [QDI59162.1]; FG175_19850 (MltF) [QDI60003.1]; FG175_05670 [QDI56138.1]; FG175_03000 (SltY) [QDI55645.1]; FG175_11630 [QDI57225.1]
GH23+CBM50+CBM50 (1): FG175_04015 (MltD) [QDI55825.1]
GH24 (2): FG175_03910 [QDI55811.1]; FG175_05580 [QDI56120.1]
GH31 (1): FG175_19605 [QDI58683.1]
GH32 (2): FG175_22170 [QDI60033.1]; FG175_11360 [QDI57173.1]
GH39 (1): FG175_08270 [QDI56601.1]
GH63 (1): FG175_10725 [QDI57054.1]
GH73 (1): FG175_15775 (FlgJ) [QDI57994.1]
GH77 (1): FG175_24135 (MalQ) [QDI59523.1]
GH102 (1): FG175_20730 (MltA) [QDI58893.1]
GH103 (2): FG175_18610 (MltB) [QDI58501.1]; FG175_14820 [QDI57815.1]
GH104 (2): FG175_10305 [QDI56978.1]; FG175_10470 [QDI57008.1]
GH123 (1): FG175_13790 [QDI57622.1]
GH186 (1): FG175_09635 (MdoG) [QDI56855.1]
GHnc (2): FG175_16325 [QDI58089.1]; FG175_09840 (MltG) [QDI56894.1]
GT1 (1): FG175_03165 [QDI59820.1]
GT2 (15): FG175_15425 [QDI57927.1]; FG175_25055 [QDI59690.1]; FG175_18625 [QDI58504.1]; FG175_25095 [QDI59698.1]; FG175_15435 [QDI57929.1]; FG175_08390 [QDI56623.1]; FG175_09640 (MdoH) [QDI56856.1]; FG175_08245 [QDI56597.1]; FG175_08380 [QDI56621.1]; FG175_08385 [QDI56622.1]; FG175_11745 (ArnC) [QDI57247.1]; FG175_08140 [QDI56577.1]; FG175_15105 [QDI57867.1]; FG175_08360 [QDI56617.1]; FG175_00435 (BcsA) [QDI55188.1]
GT4 (9): FG175_25075 [QDI59694.1]; FG175_25045 [QDI59688.1]; FG175_15430 [QDI57928.1]; FG175_08260 [QDI59876.1]; FG175_25080 [QDI59695.1]; FG175_08365 [QDI56618.1]; FG175_08280 [QDI56602.1]; FG175_08265 [QDI56600.1]; FG175_08255 [QDI56599.1]
GT5 (1): FG175_24215 (GlgA) [QDI59537.1]
GT9 (6): FG175_25035 (RfaF) [QDI59686.1]; FG175_17030 [QDI58220.1]; FG175_25070 (RfaQ) [QDI59693.1]; FG175_25085 [QDI59696.1]; FG175_25040 (RfaC) [QDI59687.1]; FG175_05910 (RfaQ) [QDI56178.1]
GT19 (1): FG175_20555 (LpxB) [QDI58859.1]
GT20 (1): FG175_02410 (fragment) [QDI55533.1]
GT26 (1): FG175_00555 (RffM) [QDI55211.1]
GT28 (1): FG175_03425 (MurG) [QDI55724.1]
GT30 (1): FG175_25090 [QDI59697.1]
GT35 (2): FG175_24210 [QDI59536.1]; FG175_24140 (MalP) [QDI59524.1]
GT51 (4): FG175_22645 (MtgA) [QDI59241.1]; FG175_24025 (MrcA) [QDI59501.1]; FG175_20655 (PbpC) [QDI58878.1]; FG175_21785 (MrcB) [QDI59082.1]
GT56 (1): FG175_00545 [QDI55209.1]
GT73 (1): FG175_17040 [QDI58222.1]
GT83 (1): FG175_11760 (ArnT) [QDI57249.1]
GT111+GT8 (1): FG175_08350 [QDI56616.1]
GT119 (2): FG175_03420 (FtsW) [QDI55723.1]; FG175_06125 (MrdB) [QDI56217.1]
GT120 (1): FG175_00550 (WzyE) [QDI55210.1]
GT121 (3): FG175_25050 [QDI59689.1]; FG175_17035 [QDI58221.1]; FG175_05915 [QDI56179.1]
GT123 (1): FG175_08250 [QDI56598.1]
CE4+GH153 (1): FG175_18630 (PgaB) [QDI58505.1]
CE9 (1): FG175_06290 (NagA) [QDI56243.1]
CE11 (1): FG175_03455 (LpxC) [QDI55730.1]
AA10 (1): FG175_19045 [QDI58574.1]
AA10+CBM73 (1): FG175_05035 (GbpA) [QDI56017.1]
CBM34+GH13 (1): FG175_04685 (MalZ) [QDI55953.1]
CBM48+GH13 (2): FG175_24225 (GlgX) [QDI59539.1]; FG175_24230 (GlgB) [QDI59540.1]
CBM50 (4): FG175_21220 [QDI58978.1]; FG175_15255 (LysM) [QDI57897.1]; FG175_14915 (MepM) [QDI57833.1]; FG175_03740 (NlpD) [QDI55783.1]
CBM50+CBM50 (1): FG175_01580 (AmiB) [QDI55387.1]